Pyrimidine degradation in Glutamicibacter arilaitensis Re117

Genome GCF_000197735.1 (Actinomycetota); 7 of 7 orthologous groups present.

- SsuD, Pyrimidine monooxygenase RutA (COG2141; EC 1.14.99.46): AARI_RS01705 (WP_013347647.1, 467 aa), AARI_RS01760 (WP_013347658.1, 472 aa), AARI_RS01820 (WP_013347671.1, 448 aa), AARI_RS03255 (WP_013347926.1, 348 aa), AARI_RS05330 (WP_041648544.1, 340 aa), AARI_RS07410 (WP_013348705.1, 377 aa), AARI_RS14325 (WP_013350000.1, 330 aa), AARI_RS17175 (WP_013350511.1, 305 aa)
  (1) uracil + FMNH2 + NADH + O2 = (Z)-3-ureidoacrylate + FMN + NAD(+) + H2O + H(+). (2) thymine + FMNH2 + NADH + O2 = (Z)-2-methylureidoacrylate + FMN + NAD(+) + H2O + H(+)
- PncA, Ureidoacrylate amidohydrolase (COG1335; EC 3.5.1.110): AARI_RS07050 (WP_013348641.1, 197 aa), AARI_RS16720 (WP_013350422.1, 197 aa)
  (1) (Z)-3-ureidoacrylate + H2O + H(+) = (Z)-3-aminoacrylate + NH4(+) + CO2. (2) (Z)-2-methylureidoacrylate + H2O + H(+) = (Z)-2-methylaminoacrylate + NH4(+) + CO2
- RidA, Enamine deaminase RidA (COG0251; EC 3.5.99.10): AARI_RS13520 (WP_013349840.1, 158 aa)
  (1) 2-iminobutanoate + H2O = 2-oxobutanoate + NH4(+). (2) 2-iminopropanoate + H2O = pyruvate + NH4(+)
- NfnB, Malonic semialdehyde reductase (COG0778; EC 1.1.1.298): AARI_RS02120 (WP_013347732.1, 206 aa)
  3-hydroxypropanoate + NADP(+) = 3-oxopropanoate + NADPH + H(+)
- YdfG, 3-hydroxy acid dehydrogenase (COG4221; 1.1.1.298;EC 1.1.1.381): AARI_RS10040 (WP_013349189.1, 254 aa), AARI_RS10805 (WP_013349324.1, 227 aa), AARI_RS17995 (WP_013350663.1, 254 aa)
  3-hydroxypropanoate + NADP(+) = 3-oxopropanoate + NADPH + H(+); L-allo-threonine + NADP(+) = aminoacetone + CO2 + NADPH
- RutF, NADH-flavin reductase (COG1853; EC 1.5.1.42): AARI_RS03980 (WP_041648446.1, 182 aa), AARI_RS10165 (WP_013349209.1, 168 aa), AARI_RS18060 (WP_013350673.1, 166 aa)
  FMNH2 + NAD(+) = FMN + NADH + 2 H(+)
- UraA, Xanthine/uracil permease (COG2233): AARI_RS00600 (WP_013347452.1, 427 aa), AARI_RS17955 (WP_013350655.1, 495 aa)
